Organism: Desulfurella amilsii. Proteins placed by automatic annotation (unreviewed entries).

Sub-pathway: S-adenosylmethioninamine from S-adenosyl-L-methionine
Step 1 of 1: adenosylmethionine decarboxylase (EC 4.1.1.50). Genes: speH (DESAMIL20_88, A0A1X4XZM3)
  S-adenosyl-L-methionine + H(+) = S-adenosyl 3-(methylsulfanyl)propylamine + CO2 [RHEA:15981]

Pathway: S-adenosylmethioninamine biosynthesis (amine and polyamine biosynthesis) in Desulfurella amilsii.
